Membrane Lipid Metabolism in Kiritimatiella glycovorans L21 Fru AB
Subsystem of EMBL GEMs Kiritimatiella glycovorans L21 Fru AB, a genome-scale metabolic model of Kiritimatiella glycovorans L21 Fru AB. It holds 12 reactions and 11 genes.
The model file names no subsystems; reactions are grouped by the subsystem or pathway that their identifiers have in BiGG, VMH, KEGG or MetaCyc, so a group may be only a fragment of its pathway.

1. Acetyl-CoA C-acetyltransferase, EC 2.3.1.9
   2 Acetyl-CoA ⇌ Acetoacetyl-CoA + CoA  (cytosol)

2. Acetyl-CoA carboxylase, EC 6.4.1.2
   Acetyl-CoA + ATP + Bicarbonate → ADP + H+ + Malonyl-CoA + Phosphate  (cytosol)
   Genes: WP_052881444.1 and WP_052881638.1 and WP_052881715.1 and WP_052882954.1

3. Malonyl-CoA-ACP transacylase, EC 2.3.1.86
   Acyl carrier protein + Malonyl-CoA ⇌ CoA + Malonyl-[acyl-carrier protein]  (cytosol)
   Genes: WP_052880946.1 or (WP_052880946.1 and WP_052880948.1)

4. Beta-ketoacyl-ACP synthase, EC 2.3.1.86
   Acetyl-ACP + H+ + Malonyl-[acyl-carrier protein] → Acyl carrier protein + Acetoacetyl-ACP + CO2  (cytosol)
   Genes: WP_052880945.1 or WP_052880949.1 or WP_082116699.1

5. Acetyl-CoA ACP transacylase, EC 2.3.1.86
   Acyl carrier protein + Acetyl-CoA ⇌ Acetyl-ACP + CoA  (cytosol)
   Genes: WP_052880945.1 or WP_052880949.1

6. Beta-ketoacyl-ACP synthase (2), EC 2.3.1.180
   Acetyl-CoA + H+ + Malonyl-[acyl-carrier protein] → Acetoacetyl-ACP + CO2 + CoA  (cytosol)
   Genes: WP_052880945.1 or WP_052880949.1

7. 3-hydroxy-myristoyl-ACP synthesis
   Dodecanoyl-ACP (n-C12:0ACP) + 2 H+ + Malonyl-[acyl-carrier protein] + NADPH → (R)-3-Hydroxytetradecanoyl-[acyl-carrier protein] + Acyl carrier protein + CO2 + NADP+  (cytosol)
   Genes: WP_052880949.1 and WP_052882379.1

8. Malonyl-ACP decarboxylase, EC 4.1.1.87
   H+ + Malonyl-[acyl-carrier protein] → Acetyl-ACP + CO2  (cytosol)
   Genes: WP_052880945.1 or WP_052880949.1

9. Acyl-CoA dehydrogenase (butanoyl-CoA), EC 1.3.99.3
   Butanoyl-CoA + FAD ⇌ Crotonoyl-CoA + FADH2  (cytosol)

10. Acyl-CoA dehydrogenase (hexanoyl-CoA), EC 1.3.99.3
   FAD + Hexanoyl-CoA (n-C6:0CoA) ⇌ FADH2 + Trans-Hex-2-enoyl-CoA  (cytosol)

11. CDP-Diacylglycerol pyrophostatase (Ecoli)
   H2O + 0.02 CDPdiacylglycerol (E coli) → CMP + 2 H+ + 0.02 Phosphatidate (E.coli)  (cytosol)

12. CDP-Diacylglycerol synthetase (Ecoli)
   CTP + H+ + 0.02 Phosphatidate (E.coli) ⇌ Diphosphate + 0.02 CDPdiacylglycerol (E coli)  (cytosol)
   Genes: WP_082116736.1

Genes: WP_052881444.1, WP_052881638.1, WP_052881715.1, WP_052882954.1, WP_052880945.1, WP_052880949.1, WP_082116736.1, WP_082116699.1, WP_052882379.1, WP_052880946.1, WP_052880948.1